One subsystem of AGORA2 Veillonella parvula ACS 068 V Sch12, a genome-scale metabolic model of Veillonella parvula ACS 068 V Sch12, version 2.01: 23 reactions and 30 genes.

- Ethanol + NAD+ <=> Acetaldehyde + H+ + NADH in the cytosol. alcohol dehydrogenase (ethanol) (EC 1.1.1.1, 1.1.1.71), encoded by (WP_004698250.1 or HMPREF9323_RS07315) or (HMPREF9323_RS07315 or WP_004698250.1). Rhea 25293; KEGG R00754; MetaNetX MNXR95725.
- Acetaldehyde + H2O + NAD+ => Acetate + 2 H+ + NADH in the cytosol. Aldehyde Dehydrogenase (Acetaldehyde, NAD) (EC 1.2.1.3, 1.2.1.5), encoded by CKV63_RS07085 [WP_004696787.1]. Rhea 25297; KEGG R00710; MetaNetX MNXR95749.
- Acetate + ATP + CoA => Acetyl-CoA + AMP + Diphosphate in the cytosol. Acetyl Coenzyme A Synthetase (EC 6.2.1.1), no gene assigned. Rhea 23179; KEGG R00235; MetaNetX MNXR95413.
- D-Glycerate 2-phosphate <=> H2O + Phosphoenolpyruvate in the cytosol. Enolase (EC 4.2.1.11), encoded by 768727.3.572_3.peg. Rhea 10167; KEGG R00658; MetaNetX MNXR97932.
- ADP + H+ + Phosphoenolpyruvate => ATP + Pyruvate in the cytosol. Pyruvate Kinase (EC 2.7.1.40), encoded by 768727.3.51_36.peg. Rhea 18160; KEGG R00200; MetaNetX MNXR103371.
- L-lactate + NAD+ <=> H+ + NADH + Pyruvate in the cytosol. L-Lactate Dehydrogenase (EC 1.1.1.27), encoded by (HMPREF9323_RS08770 or WP_004698490.1) or (HMPREF9323_RS08770 or WP_004698490.1). Rhea 23447; KEGG R00703; MetaNetX MNXR101040.
- ATP + H2O + Pyruvate => AMP + 2 H+ + Phosphoenolpyruvate + phosphate in the cytosol. phosphoenolpyruvate synthase (EC 2.7.9.2), encoded by WP_004697352.1 or HMPREF9323_RS02780. MetaNetX MNXR4414.
- ATP + D-Fructose 1-phosphate => ADP + D-Fructose 1,6-bisphosphate + H+ in the cytosol. fructose-1-phosphate kinase (EC 2.7.1.56), encoded by (WP_004695028.1 or HMPREF9323_RS03750) and unknown gene. MetaNetX MNXR2301.
- D-Fructose 1,6-bisphosphate <=> Dihydroxyacetone phosphate + Glyceraldehyde 3-phosphate in the cytosol. Fructose-Bisphosphate Aldolase (EC 4.1.2.13), encoded by 768727.3.635_5.peg. Rhea 14732; KEGG R01068; MetaNetX MNXR99459.
- Dihydroxyacetone phosphate <=> Glyceraldehyde 3-phosphate in the cytosol. Triose-Phosphate Isomerase (EC 5.3.1.1), encoded by 768727.3.574_45.peg. KEGG R01015; MetaNetX MNXR104918.
- Glyceraldehyde 3-phosphate + NAD+ + phosphate <=> 3-Phospho-D-glyceroyl phosphate + H+ + NADH in the cytosol. Glyceraldehyde-3-Phosphate Dehydrogenase (EC 1.2.1.12, 1.2.1.59), encoded by 768727.3.576_11.peg. Rhea 10303; KEGG R01061; MetaNetX MNXR100040.
- 3-Phospho-D-glycerate + ATP <=> 3-Phospho-D-glyceroyl phosphate + ADP in the cytosol. Phosphoglycerate Kinase (EC 2.7.2.3), encoded by 768727.3.575_30.peg. Rhea 14804; KEGG R01512; MetaNetX MNXR102538.
- D-Fructose 1,6-bisphosphate + H2O => D-Fructose 6-phosphate + phosphate in the cytosol. Fructose-Bisphosphatase (EC 3.1.3.11), encoded by 768727.3.1698_10.peg. MetaNetX MNXR99465.
- beta-D-glucose 6-phosphate <=> D-Fructose 6-phosphate in the cytosol. beta-D-Glucose 6-phosphate ketol-isomerase (EC 5.3.1.9), encoded by HMPREF9323_RS00820 or WP_004697345.1. MetaNetX MNXR82946.
- ATP + D-Fructose 6-phosphate => ADP + D-Fructose 1,6-bisphosphate + H+ in the cytosol. Phosphofructokinase (EC 2.7.1.11), encoded by 768727.3.558_22.peg. MetaNetX MNXR102507.
- D-Glucose 6-phosphate <=> D-Fructose 6-phosphate in the cytosol. Glucose-6-Phosphate Isomerase (EC 5.3.1.9), encoded by 768727.3.159_27.peg. MetaNetX MNXR102535.
- dihydrolipoamide + NAD+ => H+ + lipoamide + NADH in the cytosol. pyruvate dehydrogenase (dihydrolipoamide dehydrogenase) (EC 1.8.1.4), encoded by (HMPREF9323_RS08070 or WP_004698390.1) or HMPREF9323_RS08400. MetaNetX MNXR55548.
- 3-Phospho-D-erythronate <=> H2O + Phosphoenol-4-deoxy-3-tetrulosonate in the cytosol. 3-Phospho-D-erythronate hydro-lyase, encoded by HMPREF9323_RS05780 or WP_004697998.1.
- ATP + D-Tagatose 6-phosphate => ADP + H+ + D-Tagatose 1,6-biphosphate in the cytosol. Phosphofructokinase (EC 2.7.1.11), encoded by ((WP_004695028.1 or HMPREF9323_RS03750) and unknown gene) or (HMPREF9323_RS02840 or WP_071815110.1) or WP_004697538.1. MetaNetX MNXR4173.
- D-Glycerate 2-phosphate <=> 3-Phospho-D-glycerate in the cytosol. Phosphoglycerate Mutase (EC 5.4.2.1, 5.4.2.11, 5.4.2.12), encoded by 768727.3.573_34.peg. Rhea 15904; KEGG R01518; MetaNetX MNXR102547.
- D-Glucose 1-phosphate <=> D-Glucose 6-phosphate in the cytosol. Phosphoglucomutase (EC 5.4.2.2, 5.4.2.5, 5.4.2.8), encoded by HMPREF9323_RS03610. KEGG R08639; MetaNetX MNXR102548.
- D-Glucose 6-phosphate <=> beta-D-glucose 6-phosphate in the cytosol. alpha-D-Glucose 6-phosphate ketol-isomerase (EC 5.3.1.9), encoded by HMPREF9323_RS00820 or WP_004697345.1. MetaNetX MNXR69084.
- D-Glyceraldehyde + H2O + NAD+ <=> D-glycerate + 2 H+ + NADH in the cytosol. D-Glyceraldehyde:NAD+ Oxidoreductase Ec:1.2.1.3, encoded by CKV63_RS07085 [WP_004696787.1]. MetaNetX MNXR2740.

Subsystem: Glycolysis/gluconeogenesis